EMBL GEMs Thermoanaerobacterium thermosaccharolyticum DSM 571: Anaplerotic Reactions
Organism: Thermoanaerobacterium thermosaccharolyticum DSM 571
4 reactions and 4 genes.
The model file names no subsystems; reactions are grouped by the subsystem or pathway that their identifiers have in BiGG, VMH, KEGG or MetaCyc, so a group may be only a fragment of its pathway.

1. Malic enzyme (NAD) (ME1), EC 1.1.1.39
   L-Malate + Nicotinamide adenine dinucleotide → CO2 + Nicotinamide adenine dinucleotide - reduced + Pyruvate  (cytosol)
   Genes: TTHE_RS01960 [WP_013296940_1]

2. Malic enzyme (NADP) (ME2), EC 1.1.1.40
   L-Malate + Nicotinamide adenine dinucleotide phosphate → CO2 + Nicotinamide adenine dinucleotide phosphate - reduced + Pyruvate  (cytosol)
   Genes: TTHE_RS01960 [WP_013296940_1]

3. Inorganic diphosphatase (PPA), EC 3.6.1.1
   H2O + Diphosphate → H+ + 2 Phosphate  (cytosol)
   Genes: TTHE_RS01315 [WP_013296819_1] or TTHE_RS01335 [WP_013296823_1] or surE [WP_013297836_1]

4. Inorganic triphosphatase (PPA2), EC 3.6.1.25
   H2O + Inorganic triphosphate → H+ + Phosphate + Diphosphate  (cytosol)
   Genes: TTHE_RS01335 [WP_013296823_1] or surE [WP_013297836_1]

Genes: TTHE_RS01960, TTHE_RS01315, TTHE_RS01335, surE